# Serotonergic synapse - Marmota marmota marmota (Alpine marmot)
KEGG pathway mmma04726
Organism: Marmota marmota marmota (Alpine marmot) (Eukaryotes > Animals > Mammals > Rodents)
Projected from a reference pathway through KEGG orthologs, so not all of it need apply to this organism.
Class: Organismal Systems > Nervous system

[Interactions and regulation (reference wiring, genes placed by orthology)]
  Calcium cation activates Trpc1.
  Serotonin activates Htr2b/Htr2a/Htr2c.
  Htr2b/Htr2a/Htr2c activates 107148216 [GNAQ].
  107148216 [GNAQ] activates Plcb3 group (Plcb3, Plcb2, Plcb1, 107145524 [PLCB]).
  Plcb3 group activates D-myo-Inositol 1,4,5-trisphosphate.
  D-myo-Inositol 1,4,5-trisphosphate activates Itpr1/Itpr2/Itpr3.
  Serotonin activates Htr3a/Htr3b/125617081 [HTR3], Htr4/Htr6/Htr7, Htr1f group (Htr1f, Htr1a, Htr1d, Htr1b, Htr1e) and Htr5a/107155712 [HTR5].
  Htr2b/Htr2a/Htr2c activates Cacna1c group (Cacna1c, Cacna1d, Cacna1f, Cacna1s).
  107148216 [GNAQ] activates Pla2g4d group (Pla2g4d, Pla2g4e, Pla2g4f, Pla2g4b, Pla2g4a, Pla2g4c).
  Htr5a/107155712 [HTR5] activates Gnai2 group (Gnai2, Gnai1, Gnai3, Gnao1, Gnb1, Gnb2, Gnb3, Gnb4, Gnb5, Gng2, Gng3, Gng4, Gng5, Gng7, Gng8, Gng14, Gng12, Gng13, Gngt2, 107143532 [GNG5], 107141225 [GNG10], 107144757 [GNG10], 107149406 [GNG10], 107151942 [GNG10], 107134493 [GNGT1]).
  Gnai2 group activates Plcb3 group and Kcnj3 group (Kcnj3, Kcnj6, Kcnj9, Kcnj5).
  Gnai2 group inhibits Cacna1b and Adcy5.
  Htr1f group activates Gnai2 group.
  Htr4/Htr6/Htr7 activates Gnas/107137583 [GNAS].
  Gnas/107137583 [GNAS] activates Adcy5.
  Diacylglycerol activates Prkca/Prkcb/Prkcg.
  Calcium cation activates Prkca/Prkcb/Prkcg.
  Ptgs1/Ptgs2 indirectly inhibits Adcy5.
  Prkca/Prkcb/Prkcg inhibits Casp3/107158031 [CASP3].
  Calcium cation indirectly activates Hras/Kras/Nras and Dusp1.
  Dusp1 inhibits Mapk3/Mapk1 by dephosphorylation.
  Mapk3/Mapk1 activates Prkca/Prkcb/Prkcg.
  Hras/Kras/Nras activates Araf/Braf/Raf1.
  Araf/Braf/Raf1 activates Map2k1.
  Map2k1 activates Mapk3/Mapk1 by phosphorylation.
  Rapgef3 activates 3',5'-Cyclic AMP.
  3',5'-Cyclic AMP activates Prkaca/Prkacb/107135580 [PKA].

[Genes]
  Maoa (107144205): amine oxidase [flavin-containing] A [K00274; EC 1.4.3.4]
  107144315: amine oxidase [flavin-containing] B [K00274; EC 1.4.3.4]
  107158059: LOW QUALITY PROTEIN: polyunsaturated fatty acid (12S)/(13S)-lipoxygenase, epidermal-type-like [K00458; EC 1.13.11.31]
  Alox12 (107158101): polyunsaturated fatty acid lipoxygenase ALOX12 isoform X2 [K00458; EC 1.13.11.31]
  Alox15 (107159314): LOW QUALITY PROTEIN: polyunsaturated fatty acid lipoxygenase ALOX15 [K00460; EC 1.13.11.33]
  Alox5 (107153379): polyunsaturated fatty acid 5-lipoxygenase isoform X1 [K00461; EC 1.13.11.34]
  Tph1 (107134236): tryptophan 5-hydroxylase 1 [K00502; EC 1.14.16.4]
  Tph2 (107140050): tryptophan 5-hydroxylase 2 [K00502; EC 1.14.16.4]
  Ptgs1 (107152116): prostaglandin G/H synthase 1 isoform X1 [K00509; EC 1.14.99.1]
  Ddc (107146254): aromatic-L-amino-acid decarboxylase isoform X1 [K01593; EC 4.1.1.28, 4.1.1.105]
  Casp3 (107142678): caspase-3 isoform X1 [K02187; EC 3.4.22.56]
  107158031: caspase-3-like [K02187; EC 3.4.22.56]
  Prkca (107158309): protein kinase C alpha type [K02677; EC 2.7.11.13]
  Hras (107157108): GTPase HRas isoform X1 [K02833]
  Htr1f (107136225): 5-hydroxytryptamine receptor 1 [K04153]
  Htr1a (107139369): 5-hydroxytryptamine receptor 1 [K04153]
  Htr1d (107142143): 5-hydroxytryptamine receptor 1 [K04153]
  Htr1b (107152506): 5-hydroxytryptamine receptor 1 [K04153]
  Htr1e (107152599): 5-hydroxytryptamine receptor 1 [K04153]
  Htr2b (107138783): 5-hydroxytryptamine receptor 2 [K04157]
  Htr2a (107140863): 5-hydroxytryptamine receptor 2 [K04157]
  Htr2c (107152477): 5-hydroxytryptamine receptor 2 [K04157]
  Htr4 (107135670): 5-hydroxytryptamine receptor 4 [K04160]
  107155712: 5-hydroxytryptamine receptor 5 [K04161]
  Htr5a (107156301): 5-hydroxytryptamine receptor 5 [K04161]
  Htr6 (107141665): 5-hydroxytryptamine receptor 6 [K04162]
  Htr7 (107154405): 5-hydroxytryptamine receptor 7 [K04163]
  107135580: cAMP-dependent protein kinase catalytic subunit beta [K04345; EC 2.7.11.11]
  Prkaca (107144974): cAMP-dependent protein kinase catalytic subunit alpha [K04345; EC 2.7.11.11]
  Prkacb (107158295): cAMP-dependent protein kinase catalytic subunit beta isoform X1 [K04345; EC 2.7.11.11]
  Gng14 (107145232): putative guanine nucleotide-binding protein G(I)/G(S)/G(O) subunit gamma-14 [K04347]
  Gng12 (107146407): guanine nucleotide-binding protein G(I)/G(S)/G(O) subunit gamma-12 [K04347]
  Braf (107149118): serine/threonine-protein kinase B-raf isoform X7 [K04365; EC 2.7.11.1]
  Raf1 (107150090): RAF proto-oncogene serine/threonine-protein kinase isoform X2 [K04366; EC 2.7.11.1]
  Map2k1 (107138000): dual specificity mitogen-activated protein kinase kinase 1 isoform X1 [K04368; EC 2.7.12.2]
  Mapk3 (107146562): mitogen-activated protein kinase 3 [K04371; EC 2.7.11.24]
  Mapk1 (107154676): mitogen-activated protein kinase 1 [K04371; EC 2.7.11.24]
  App (107136416): amyloid beta A4 protein [K04520]
  Gnao1 (107144675): guanine nucleotide-binding protein G(o) subunit alpha [K04534]
  Gnb1 (107155582): guanine nucleotide-binding protein G(I)/G(S)/G(T) subunit beta-1 [K04536]
  Gnb2 (107147087): guanine nucleotide-binding protein G(I)/G(S)/G(T) subunit beta-2 [K04537]
  Gnb4 (107149461): guanine nucleotide-binding protein subunit beta-4 isoform X1 [K04538]
  Gnb5 (107137620): guanine nucleotide-binding protein subunit beta-5 [K04539]
  Gng3 (107135927): guanine nucleotide-binding protein G(I)/G(S)/G(O) subunit gamma-3 [K04540]
  Gng4 (107157965): guanine nucleotide-binding protein G(I)/G(S)/G(O) subunit gamma-4 [K04541]
  107143532: guanine nucleotide-binding protein G(I)/G(S)/G(O) subunit gamma-5-like [K04542]
  Gng5 (107158288): guanine nucleotide-binding protein G(I)/G(S)/G(O) subunit gamma-5 [K04542]
  Gng7 (107157268): guanine nucleotide-binding protein G(I)/G(S)/G(O) subunit gamma-7 [K04543]
  Gng8 (107151728): guanine nucleotide-binding protein G(I)/G(S)/G(O) subunit gamma-8 [K04544]
  107141225: guanine nucleotide-binding protein G(I)/G(S)/G(O) subunit gamma-10 [K04545]
  107144757: guanine nucleotide-binding protein G(I)/G(S)/G(O) subunit gamma-10-like [K04545]
  107149406: guanine nucleotide-binding protein G(I)/G(S)/G(O) subunit gamma-10-like [K04545]
  107151942: guanine nucleotide-binding protein G(I)/G(S)/G(O) subunit gamma-10-like [K04545]
  Gng13 (107146761): guanine nucleotide-binding protein G(I)/G(S)/G(O) subunit gamma-13 [K04547]
  107134493: guanine nucleotide-binding protein G(T) subunit gamma-T1-like [K04548]
  Gngt2 (107150476): guanine nucleotide-binding protein G(I)/G(S)/G(O) subunit gamma-T2 [K04549]
  Gnai2 (107143459): guanine nucleotide-binding protein G(i) subunit alpha-2 isoform X1 [K04630]
  Gnai1 (107144582): LOW QUALITY PROTEIN: guanine nucleotide-binding protein G(i) subunit alpha-1 [K04630]
  Gnai3 (107158616): guanine nucleotide-binding protein G(i) subunit alpha-3 [K04630]
  Gnas (107137572): neuroendocrine secretory protein 55 [K04632]
  107137583: guanine nucleotide-binding protein G(s) subunit alpha [K04632]
  107148216: guanine nucleotide-binding protein G(q) subunit alpha [K04634]
  Htr3a (107145987): 5-hydroxytryptamine receptor 3A isoform X2 [K04819]
  Htr3b (107145988): 5-hydroxytryptamine receptor 3B [K04819]
  125617081: LOW QUALITY PROTEIN: 5-hydroxytryptamine receptor 3C-like [K04819]
  Cacna1b (107159103): LOW QUALITY PROTEIN: voltage-dependent N-type calcium channel subunit alpha-1B [K04849]
  Cacna1c (107154890): voltage-dependent L-type calcium channel subunit alpha-1C isoform X1 [K04850]
  Cacna1d (107149619): voltage-dependent L-type calcium channel subunit alpha-1D isoform X1 [K04851]
  Cacna1f (107159825): voltage-dependent L-type calcium channel subunit alpha-1F isoform X1 [K04853]
  Cacna1s (107140653): voltage-dependent L-type calcium channel subunit alpha-1S [K04857]
  Kcnd2 (107144603): potassium voltage-gated channel subfamily D member 2 isoform X1 [K04892]
  Itpr1 (107150041): inositol 1,4,5-trisphosphate receptor type 1 isoform X11 [K04958]
  Itpr2 (107152732): inositol 1,4,5-trisphosphate receptor type 2 isoform X2 [K04959]
  Itpr3 (107143606): inositol 1,4,5-trisphosphate receptor type 3 isoform X1 [K04960]
  Trpc1 (107143140): short transient receptor potential channel 1 isoform X1 [K04964]
  Kcnj3 (107136691): G protein-activated inward rectifier potassium channel 1 isoform X1 [K04997]
  Kcnj5 (107153586): G protein-activated inward rectifier potassium channel 4 [K04999]
  Kcnj6 (107136477): G protein-activated inward rectifier potassium channel 2 [K05000]
  Kcnj9 (107147511): G protein-activated inward rectifier potassium channel 3 [K05002]
  Slc6a4 (107155226): sodium-dependent serotonin transporter [K05037]
  Gabrb3 (107137885): gamma-aminobutyric acid receptor subunit beta-3 [K05181]
  Gabrb1 (107139032): gamma-aminobutyric acid receptor subunit beta-1 [K05181]
  Gabrb2 (107148058): gamma-aminobutyric acid receptor subunit beta-2 isoform X1 [K05181]
  Plcb3 (107135966): 1-phosphatidylinositol 4,5-bisphosphate phosphodiesterase beta-3 isoform X1 [K05858; EC 3.1.4.11]
  Plcb2 (107138232): 1-phosphatidylinositol 4,5-bisphosphate phosphodiesterase beta-2 isoform X1 [K05858; EC 3.1.4.11]
  Plcb1 (107145453): 1-phosphatidylinositol 4,5-bisphosphate phosphodiesterase beta-1 [K05858; EC 3.1.4.11]
  107145524: 1-phosphatidylinositol 4,5-bisphosphate phosphodiesterase beta-4 isoform X3 [K05858; EC 3.1.4.11]
  107149731: cytochrome P450 2C55 [K07413; EC 1.14.14.1]
  107149732: cytochrome P450 2C9-like isoform X4 [K07413; EC 1.14.14.1]
  107149742: cytochrome P450 2C18-like isoform X1 [K07413; EC 1.14.14.1]
  107149743: cytochrome P450 2C21-like [K07413; EC 1.14.14.1]
  107134215: cytochrome P450 2D17 isoform X1 [K07414; EC 1.14.14.1]
  107134216: cytochrome P450 2D17-like [K07414; EC 1.14.14.1]
  107155828: LOW QUALITY PROTEIN: cytochrome P450 2D6 [K07414; EC 1.14.14.1]
  107141706: cytochrome P450 2J2 isoform X1 [K07418; EC 1.14.14.1, 1.14.14.73, 1.14.14.74, 1.14.14.75]
  107141791: cytochrome P450 4X1 isoform X1 [K07428; EC 1.14.14.1]
  Gnb3 (107154943): guanine nucleotide-binding protein G(I)/G(S)/G(T) subunit beta-3 isoform X1 [K07825]
  Gng2 (107143498): guanine nucleotide-binding protein G(I)/G(S)/G(O) subunit gamma-2 [K07826]
  Kras (107152729): GTPase KRas isoform X1 [K07827]
  Nras (107156178): GTPase NRas [K07828]
  Rapgef3 (107148572): Rap guanine nucleotide exchange factor 3 [K08014]
  Alox12b (107158020): arachidonate 12-lipoxygenase (R-type) [K08021; EC 1.13.11.-]
  Alox15b (107158069): polyunsaturated fatty acid lipoxygenase ALOX15B [K08022; EC 1.13.11.33, 1.13.11.-]
  Adcy5 (107143106): adenylate cyclase type 5 [K08045; EC 4.6.1.1]
  Slc18a2 (107152812): synaptic vesicular amine transporter [K08155]
  Slc18a1 (107153853): chromaffin granule amine transporter isoform X1 [K08155]
  Araf (107144326): serine/threonine-protein kinase A-Raf isoform X1 [K08845; EC 2.7.11.1]
  Ptgs2 (107147540): prostaglandin G/H synthase 2 [K11987; EC 1.14.99.1]
  Pla2g4d (107137643): cytosolic phospholipase A2 delta [K16342; EC 3.1.1.4]
  Pla2g4e (107137645): cytosolic phospholipase A2 epsilon isoform X1 [K16342; EC 3.1.1.4]
  Pla2g4f (107138189): cytosolic phospholipase A2 zeta isoform X1 [K16342; EC 3.1.1.4]
  Pla2g4b (107138195): cytosolic phospholipase A2 beta [K16342; EC 3.1.1.4]
  Pla2g4a (107147293): cytosolic phospholipase A2 [K16342; EC 3.1.1.4]
  Pla2g4c (107151580): cytosolic phospholipase A2 gamma isoform X1 [K16342; EC 3.1.1.4]
  107149729: cytochrome P450 2C18-like [K17720; EC 1.14.14.1]
  107149734: cytochrome P450 2C42-like [K17721; EC 1.14.14.51, 1.14.14.52, 1.14.14.53, 1.14.14.75, 1.14.14.-]
  Prkcb (107146552): protein kinase C beta type isoform X1 [K19662; EC 2.7.11.13]
  Prkcg (107158898): protein kinase C gamma type [K19663; EC 2.7.11.13]
  Dusp1 (107147958): dual specificity protein phosphatase 1 [K21278; EC 3.1.3.16, 3.1.3.48]
